Pathway: Mycolic acid biosynthesis - Streptomyces fungicidicus
KEGG pathway sfug00074
Organism: Streptomyces fungicidicus (Prokaryotes > Bacteria > Actinomycetota > Streptomyces)
Derived from the reference map by orthology, which does not show that the pathway is active here.
Only part of this genome's gene assignments is listed here.
Class: Metabolism > Lipid metabolism

## Reactions
* Acetyl-CoA => Malonyl-CoA. ATP + Acetyl-CoA + HCO3- <=> ADP + Orthophosphate + Malonyl-CoA (R00742, EC 6.4.1.2). Catalysed by acetyl-CoA/propionyl-CoA/long-chain acyl-CoA carboxylase, biotin carboxylase, biotin carboxyl carrier protein: CNQ36_22195.
* Malonyl-CoA + Acyl-carrier protein => Malonyl-[acyl-carrier protein]. Malonyl-CoA + Acyl-carrier protein <=> CoA + Malonyl-[acyl-carrier protein] (R01626, EC 2.3.1.39). Catalysed by [acyl-carrier-protein] S-malonyltransferase: CNQ36_10145, CNQ36_10875.
* Very-long-chain acyl-CoA => Very-long-chain alpha-carboxyacyl-CoA. ATP + Very-long-chain acyl-CoA + HCO3- <=> ADP + Orthophosphate + Very-long-chain alpha-carboxyacyl-CoA (R13256, EC 6.4.1.-). Catalysed by acetyl-CoA/propionyl-CoA/long-chain acyl-CoA carboxylase, biotin carboxylase, biotin carboxyl carrier protein: CNQ36_22195; propionyl-CoA/long-chain acyl-CoA carboxylase carboxyl transferase subunit: CNQ36_22220; acyl-CoA carboxylase epsilon subunit: CNQ36_22215.
* Apo-[acyl-carrier protein] => Acyl-carrier protein. CoA + Apo-[acyl-carrier protein] <=> Adenosine 3',5'-bisphosphate + Acyl-carrier protein (R01625, EC 2.7.8.7). Catalysed by holo-[acyl-carrier protein] synthase: CNQ36_21300.

## Other genes on the map
* CNQ36_30815: acyl-ACP desaturase [K03921; EC 1.14.19.2, 1.14.19.11, 1.14.19.26]
